Organism: Setaria italica
Source: MapMan bin assignment (PLAZA 5.0)

Genes assigned to this bin (1):
- Seita.5G258300

MapMan bin: Secondary metabolism > terpenoids > carotenoid biosynthesis > carotenes > lycopene epsilon cyclase (LCY-e)
Identifier: 9.1.6.1.5
Parent bin: Secondary metabolism > terpenoids > carotenoid biosynthesis > carotenes
